UDP-alpha-D-xylose biosynthesis in Sinorhizobium terangae

Class: Nucleotide-sugar biosynthesis. Proteins placed by automatic annotation (unreviewed entries).

Other members. Genes: GHK62_07475 (A0A6N7L9W8), GHK62_14605 (A0A6N7LDL0), GHK62_17370 (A0A6N7LGX4)
